Organism: Tessaracoccus defluvii. Proteins placed by automatic annotation (unreviewed entries).

Sub-pathway: isopentenyl diphosphate from 1-deoxy-D-xylulose 5-phosphate
Step 1 of 6: 1-deoxy-D-xylulose-5-phosphate reductoisomerase (EC 1.1.1.267). Genes: dxr (H9L22_03575, A0A7H0H7J9)
  2-C-methyl-D-erythritol 4-phosphate + NADP(+) = 1-deoxy-D-xylulose 5-phosphate + NADPH + H(+) [RHEA:13717]
Step 2 of 6: 2-C-methyl-D-erythritol 4-phosphate cytidylyltransferase (EC 2.7.7.60). Genes: ispD (H9L22_11585, A0A7H0H306)
  2-C-methyl-D-erythritol 4-phosphate + CTP + H(+) = 4-CDP-2-C-methyl-D-erythritol + diphosphate [RHEA:13429]
Step 4 of 6: 2-C-methyl-D-erythritol 2,4-cyclodiphosphate synthase (EC 4.6.1.12). Genes: ispF (H9L22_11580, A0A7H0H305)
  4-CDP-2-C-methyl-D-erythritol 2-phosphate = 2-C-methyl-D-erythritol 2,4-cyclic diphosphate + CMP [RHEA:23864]
Step 5 of 6: (E)-4-hydroxy-3-methylbut-2-enyl-diphosphate synthase (flavodoxin) (EC 1.17.7.3). Genes: ispG (H9L22_03585, A0A7H0H7K1)
  (2E)-4-hydroxy-3-methylbut-2-enyl diphosphate + oxidized [flavodoxin] + H2O + 2 H(+) = 2-C-methyl-D-erythritol 2,4-cyclic diphosphate + reduced [flavodoxin] [RHEA:43604]
Step 6 of 6: 4-hydroxy-3-methylbut-2-enyl diphosphate reductase (EC 1.17.7.4). Genes: ispH (H9L22_09865, A0A7H0H266)
  dimethylallyl diphosphate + 2 oxidized [2Fe-2S]-[ferredoxin] + H2O = (2E)-4-hydroxy-3-methylbut-2-enyl diphosphate + 2 reduced [2Fe-2S]-[ferredoxin] + 2 H(+) [RHEA:24825]
  isopentenyl diphosphate + 2 oxidized [2Fe-2S]-[ferredoxin] + H2O = (2E)-4-hydroxy-3-methylbut-2-enyl diphosphate + 2 reduced [2Fe-2S]-[ferredoxin] + 2 H(+) [RHEA:24488]

Pathway: isopentenyl diphosphate biosynthesis via DXP pathway (isoprenoid biosynthesis) in Tessaracoccus defluvii.
